A KEGG organism pathway
Organism: Cucurbita moschata (crookneck pumpkin) (Eukaryotes > Plants > Eudicots > Cucumber family)
Genes are placed on KEGG's reference pathway by orthology. The organism may not use every step.

Reaction sequence 1
1. D-Fructose 6-phosphate => D-Mannose 6-phosphate. D-Mannose 6-phosphate <=> D-Fructose 6-phosphate (R00772, EC 5.3.1.8). Catalysed by mannose-6-phosphate isomerase: 111429906, 111441358, 111442039, 111444656, 111452034.
2. D-Mannose 6-phosphate <=> D-Mannose 1-phosphate (R01818, EC 5.4.2.8). Catalysed by phosphomannomutase: 111464550.
3. D-Mannose 1-phosphate => GDP-mannose. GTP + D-Mannose 1-phosphate <=> Diphosphate + GDP-mannose (R00885, EC 2.7.7.13). Catalysed by mannose-1-phosphate guanylyltransferase: 111429760, 111438564, 111441462, 111445369, 111457047.
4. GDP-mannose <=> GDP-L-galactose (R00889, EC 5.1.3.18). Catalysed by GDP-D-mannose 3', 5'-epimerase: 111444302, 111450536.
5. GDP-L-galactose => beta-L-Galactose 1-phosphate. GDP-L-galactose + D-Mannose 1-phosphate <=> beta-L-Galactose 1-phosphate + GDP-mannose (R07678, EC 2.7.7.69). Catalysed by GDP-L-galactose phosphorylase: 111434140, 111442936, 111446172.
6. beta-L-Galactose 1-phosphate => L-Galactose. beta-L-Galactose 1-phosphate + H2O <=> L-Galactose + Orthophosphate (R07674, EC 3.1.3.93). Catalysed by inositol-phosphate phosphatase / L-galactose 1-phosphate phosphatase: 111432599, 111434392, 111453628; inositol-phosphate phosphatase / L-galactose 1-phosphate phosphatase / histidinol-phosphatase: 111448992.
7. L-Galactose => L-Galactono-1,4-lactone. L-Galactose + NAD+ <=> L-Galactono-1,4-lactone + NADH + H+ (R07675, EC 1.1.1.316). Catalysed by L-galactose dehydrogenase: 111455013.
8. L-Galactono-1,4-lactone => Ascorbate. L-Galactono-1,4-lactone + 2 Ferricytochrome c <=> Ascorbate + 2 Ferrocytochrome c + 2 H+ (R00640, EC 1.3.2.3). Catalysed by L-galactono-1,4-lactone dehydrogenase: 111432481.

Reaction sequence 2
1. myo-Inositol => D-Glucuronate. myo-Inositol + Oxygen <=> D-Glucuronate + H2O (R01184, EC 1.13.99.1). Catalysed by inositol oxygenase: 111444193, 111450290, 111457664, 111461362.
2. D-Glucuronate <=> D-Glucuronate 1-phosphate. ATP + D-Glucuronate <=> ADP + D-Glucuronate 1-phosphate (R01476, EC 2.7.1.43). Catalysed by glucuronokinase: 111445352, 111463199.
3. D-Glucuronate 1-phosphate => UDP-glucuronate. UTP + D-Glucuronate 1-phosphate <=> Diphosphate + UDP-glucuronate (R01381, EC 2.7.7.64). Catalysed by UDP-sugar pyrophosphorylase: 111462581.

Reaction sequence 3
1. UDP-glucose => UDP-glucuronate. UDP-glucose + H2O + 2 NAD+ <=> UDP-glucuronate + 2 NADH + 2 H+ (R00286, EC 1.1.1.22). Catalysed by UDPglucose 6-dehydrogenase: 111429836, 111436990, 111452428.
2. UDP-glucuronate <=> UDP-D-galacturonate (R01385, EC 5.1.3.6). Catalysed by UDP-glucuronate 4-epimerase: 111430010, 111431133, 111432208, 111437429, 111443958, 111446999, 111450569, 111451806, 111460193, 111464467.

Further reactions
  D-Glucuronate <=> L-Gulonate. L-Gulonate + NADP+ <=> D-Glucuronate + NADPH + H+ (R01481, EC 1.1.1.2). Catalysed by alcohol dehydrogenase (NADP+): 111438175, 111451333, 111453228.
  L-Gulono-1,4-lactone => L-xylo-Hexulonolactone. L-Gulono-1,4-lactone + Oxygen <=> L-xylo-Hexulonolactone + Hydrogen peroxide (R03184, EC 1.1.3.8). Catalysed by L-gulonolactone oxidase: 111448536.
  D-Glucuronolactone <=> D-Glucarate. D-Glucuronolactone + NAD+ + 2 H2O <=> D-Glucarate + NADH + H+ (R02957, EC 1.2.1.3). Catalysed by aldehyde dehydrogenase (NAD+): 111435918, 111441222, 111442826, 111442827, 111446767, 111454450, 111459274, 111462440; aldehyde dehydrogenase family 7 member A1: 111455986.
  2,5-Dioxopentanoate <=> 2-Oxoglutarate. 2,5-Dioxopentanoate + NADP+ + H2O <=> 2-Oxoglutarate + NADPH + H+ (R00264, EC 1.2.1.3). Catalysed by aldehyde dehydrogenase (NAD+): 111435918, 111441222, 111442826, 111442827, 111446767, 111454450, 111459274, 111462440.
  Ascorbate => Dehydroascorbate. Oxygen + 2 Ascorbate <=> 2 Dehydroascorbate + 2 H2O (R00068, EC 1.10.3.3). Catalysed by L-ascorbate oxidase: 111431626, 111436167, 111447934, 111448771, 111448776, 111459149, 111459150, 111459617, 111461608.
  Dehydroascorbate <=> Ascorbate. Dehydroascorbate + 2 Glutathione <=> Glutathione disulfide + Ascorbate (R01108, EC 1.8.5.1). Catalysed by glutathione dehydrogenase/transferase: 111442357, 111448000, 111448001, 111458209.
  Monodehydroascorbate => Ascorbate. NAD+ + 2 Ascorbate <=> NADH + 2 Monodehydroascorbate + H+ (R00095, EC 1.6.5.4). Catalysed by monodehydroascorbate reductase (NADH): 111430072, 111435740, 111435980, 111441711, 111445613, 111447513, 111463193.
  Ascorbate => Dehydroascorbate. Ascorbate + 2 Ferricytochrome c <=> Dehydroascorbate + 2 Ferrocytochrome c + 2 H+ (R07679, EC 1.3.2.3). Catalysed by L-galactono-1,4-lactone dehydrogenase: 111432481.
  Ascorbate => Monodehydroascorbate. 2 Ascorbate + Hydrogen peroxide <=> 2 Monodehydroascorbate + 2 H2O (R09540, EC 1.11.1.11). Catalysed by L-ascorbate peroxidase: 111435312, 111445585, 111448698, 111451461, 111452295, 111453891, 111454238, 111455146, 111458967, 111464664.
  GDP-mannose <=> GDP-L-gulose (R07672, EC 5.1.3.18). Catalysed by GDP-D-mannose 3', 5'-epimerase: 111444302, 111450536.
  GDP-L-gulose <=> GDP-L-galactose (R07673, EC 5.1.3.-). Catalysed by GDP-D-mannose 3', 5'-epimerase: 111444302, 111450536.
  L-Galactonate <=> D-Galacturonate. L-Galactonate + NADP+ <=> D-Galacturonate + NADPH + H+ (R07676, EC 1.1.1.365). Catalysed by D-galacturonate reductase: 111447573.

Compounds on the reference map, across all species
Pyruvate; 2-Oxoglutarate; UDP-glucose; Ascorbate; GDP-mannose; myo-Inositol; UDP-glucuronate; D-Glucuronate; D-Arabinose; D-Xylulose 5-phosphate; L-Arabinose; D-Galacturonate; 2,5-Dioxopentanoate; L-Arabinonate; D-Tagaturonate; UDP-D-galacturonate; 3-Dehydro-L-gulonate; D-Arabinono-1,4-lactone; 5-Dehydro-4-deoxy-D-glucarate; 2-Dehydro-3-deoxy-L-arabinonate; L-Gulonate; D-Glucarate; D-Arabinonate; D-Galactarate; L-Gulono-1,4-lactone; Monodehydroascorbate; L-Ribulose 5-phosphate; L-Arabinono-1,4-lactone; L-Galactono-1,4-lactone; 2-Hydroxy-3-oxopropanoate; Threonate; L-Galactose; GDP-L-galactose; D-Glucuronolactone; beta-D-Glucuronoside; 3-Dehydro-L-threonate; L-xylo-Hexulonolactone; L-Xylulose 5-phosphate; 2-Dehydro-3-deoxy-D-xylonate; 2-Dehydro-3-deoxy-D-glucarate; 1-Phospho-alpha-D-galacturonate; (4R,5S)-4,5,6-Trihydroxy-2,3-dioxohexanoate; D-Glucuronate 1-phosphate; L-Xylonate; L-Lyxonate; Dehydroascorbate; Dehydro-D-arabinono-1,4-lactone; 3-Dehydro-L-gulonate 6-phosphate; L-Gulose; L-Gulose 1-phosphate; GDP-L-gulose; beta-L-Galactose 1-phosphate; L-Galactonate; L-Ascorbate 6-phosphate; D-Galactaro-1,5-lactone; D-Galactaro-1,4-lactone; L-Galactono-1,5-lactone

Name of this pathway: Ascorbate and aldarate metabolism - Cucurbita moschata (crookneck pumpkin)
KEGG pathway cmos00053
Class: Metabolism > Carbohydrate metabolism

Modules complete in this genome
  Ascorbate biosynthesis, plants, fructose-6P => ascorbate (M00114)
  UDP-GlcA/GalA biosynthesis, UDP-Glc => UDP-GlcA => UDP-GalA (M00999)
  UDP-GlcA biosynthesis, myo-inositol => GlcA => UDP-GlcA (M00994)

Related pathways
  Citrate cycle (TCA cycle); Pentose and glucuronate interconversions; Fructose and mannose metabolism; Amino sugar and nucleotide sugar metabolism; Glyoxylate and dicarboxylate metabolism
